Pathway: Aminoacyl-tRNA biosynthesis - Brochothrix thermosphacta
KEGG pathway bths00970
Organism: Brochothrix thermosphacta (Prokaryotes > Bacteria > Bacilli > Brochothrix)
The steps and any description are KEGG's general ones. This genome's genes are matched to them by orthology.
Class: Genetic Information Processing > Translation

[Reactions]
  L-Tyrosine => L-Tyrosyl-tRNA(Tyr). ATP + L-Tyrosine + tRNA(Tyr) <=> AMP + Diphosphate + L-Tyrosyl-tRNA(Tyr) (R02918, EC 6.1.1.1). Catalysed by tyrosyl-tRNA synthetase: CNY62_09130.
  L-Alanine => L-Alanyl-tRNA. ATP + L-Alanine + tRNA(Ala) <=> AMP + Diphosphate + L-Alanyl-tRNA (R03038, EC 6.1.1.7). Catalysed by alanyl-tRNA synthetase: CNY62_10005.
  L-Arginine => L-Arginyl-tRNA(Arg). ATP + L-Arginine + tRNA(Arg) <=> AMP + Diphosphate + L-Arginyl-tRNA(Arg) (R03646, EC 6.1.1.19). Catalysed by arginyl-tRNA synthetase: CNY62_06815.
  L-Asparagine => L-Asparaginyl-tRNA(Asn). ATP + L-Asparagine + tRNA(Asn) <=> AMP + Diphosphate + L-Asparaginyl-tRNA(Asn) (R03648, EC 6.1.1.22). Catalysed by asparaginyl-tRNA synthetase: asnC (CNY62_10660).
  L-Asparaginyl-tRNA(Asn) => L-Aspartyl-tRNA(Asn). L-Asparaginyl-tRNA(Asn) + L-Glutamate + Orthophosphate + ADP <=> L-Aspartyl-tRNA(Asn) + L-Glutamine + ATP + H2O (R04212, EC 6.3.5.6). Catalysed by aspartyl-tRNA(Asn)/glutamyl-tRNA(Gln) amidotransferase subunit A: CNY62_09090; aspartyl-tRNA(Asn)/glutamyl-tRNA(Gln) amidotransferase subunit B: CNY62_09095; aspartyl-tRNA(Asn)/glutamyl-tRNA(Gln) amidotransferase subunit C: CNY62_09085.
  L-Cysteine => L-Cysteinyl-tRNA(Cys). ATP + L-Cysteine + tRNA(Cys) <=> AMP + Diphosphate + L-Cysteinyl-tRNA(Cys) (R03650, EC 6.1.1.16). Catalysed by cysteinyl-tRNA synthetase: cysS (CNY62_06365).
  L-Glutamate => L-Glutamyl-tRNA(Gln). ATP + L-Glutamate + tRNA(Gln) <=> AMP + Diphosphate + L-Glutamyl-tRNA(Gln) (R03651, EC 6.1.1.24). Catalysed by nondiscriminating glutamyl-tRNA synthetase: CNY62_06355.
  Glutaminyl-tRNA => L-Glutamyl-tRNA(Gln). Glutaminyl-tRNA + L-Glutamate + Orthophosphate + ADP <=> L-Glutamyl-tRNA(Gln) + L-Glutamine + ATP + H2O (R03905, EC 6.3.5.7). Catalysed by aspartyl-tRNA(Asn)/glutamyl-tRNA(Gln) amidotransferase subunit A: CNY62_09090; aspartyl-tRNA(Asn)/glutamyl-tRNA(Gln) amidotransferase subunit B: CNY62_09095; aspartyl-tRNA(Asn)/glutamyl-tRNA(Gln) amidotransferase subunit C: CNY62_09085.
  Glycine => Glycyl-tRNA(Gly). ATP + Glycine + tRNA(Gly) <=> AMP + Diphosphate + Glycyl-tRNA(Gly) (R03654, EC 6.1.1.14). Catalysed by glycyl-tRNA synthetase alpha chain: glyQ (CNY62_11405); glycyl-tRNA synthetase beta chain: CNY62_11410.
  L-Histidine => L-Histidyl-tRNA(His). ATP + L-Histidine + tRNA(His) <=> AMP + Diphosphate + L-Histidyl-tRNA(His) (R03655, EC 6.1.1.21). Catalysed by histidyl-tRNA synthetase: CNY62_01950.
  L-Isoleucine => L-Isoleucyl-tRNA(Ile). ATP + L-Isoleucine + tRNA(Ile) <=> AMP + Diphosphate + L-Isoleucyl-tRNA(Ile) (R03656, EC 6.1.1.5). Catalysed by isoleucyl-tRNA synthetase: CNY62_02140.
  L-Leucine => L-Leucyl-tRNA. ATP + L-Leucine + tRNA(Leu) <=> AMP + Diphosphate + L-Leucyl-tRNA (R03657, EC 6.1.1.4). Catalysed by leucyl-tRNA synthetase: CNY62_11530.
  L-Lysine => L-Lysyl-tRNA. ATP + L-Lysine + tRNA(Lys) <=> AMP + Diphosphate + L-Lysyl-tRNA (R03658, EC 6.1.1.6). Catalysed by lysyl-tRNA synthetase, class II: lysS (CNY62_06255).
  L-Methionine => L-Methionyl-tRNA. ATP + L-Methionine + tRNA(Met) <=> AMP + Diphosphate + L-Methionyl-tRNA (R03659, EC 6.1.1.10). Catalysed by methionyl-tRNA synthetase: CNY62_06115.
  L-Methionyl-tRNA + 10-Formyltetrahydrofolate <=> Tetrahydrofolate + N-Formylmethionyl-tRNA (R03940, EC 2.1.2.9). Catalysed by methionyl-tRNA formyltransferase: CNY62_11775.
  L-Phenylalanine => L-Phenylalanyl-tRNA(Phe). ATP + L-Phenylalanine + tRNA(Phe) <=> AMP + Diphosphate + L-Phenylalanyl-tRNA(Phe) (R03660, EC 6.1.1.20). Catalysed by phenylalanyl-tRNA synthetase alpha chain: CNY62_02830; phenylalanyl-tRNA synthetase beta chain: CNY62_02825.
  L-Proline => L-Prolyl-tRNA(Pro). ATP + L-Proline + tRNA(Pro) <=> AMP + Diphosphate + L-Prolyl-tRNA(Pro) (R03661, EC 6.1.1.15). Catalysed by prolyl-tRNA synthetase: CNY62_12615.
  L-Serine => L-Seryl-tRNA(Ser). ATP + L-Serine + tRNA(Ser) <=> AMP + Diphosphate + L-Seryl-tRNA(Ser) (R03662, EC 6.1.1.11). Catalysed by seryl-tRNA synthetase: CNY62_05990.
  L-Threonine => L-Threonyl-tRNA(Thr). ATP + L-Threonine + tRNA(Thr) <=> AMP + Diphosphate + L-Threonyl-tRNA(Thr) (R03663, EC 6.1.1.3). Catalysed by threonyl-tRNA synthetase: CNY62_08845.
  L-Tryptophan => L-Tryptophanyl-tRNA(Trp). ATP + L-Tryptophan + tRNA(Trp) <=> AMP + Diphosphate + L-Tryptophanyl-tRNA(Trp) (R03664, EC 6.1.1.2). Catalysed by tryptophanyl-tRNA synthetase: trpS (CNY62_03140).
  L-Valine => L-Valyl-tRNA(Val). ATP + L-Valine + tRNA(Val) <=> AMP + Diphosphate + L-Valyl-tRNA(Val) (R03665, EC 6.1.1.9). Catalysed by valyl-tRNA synthetase: CNY62_01295.
  L-Aspartate => L-Aspartyl-tRNA(Asp). tRNA(Asp) + L-Aspartate + ATP <=> L-Aspartyl-tRNA(Asp) + Diphosphate + AMP (R05577, EC 6.1.1.12). Catalysed by aspartyl-tRNA synthetase: CNY62_01945.
  L-Glutamate => L-Glutamyl-tRNA(Glu). tRNA(Glu) + L-Glutamate + ATP <=> L-Glutamyl-tRNA(Glu) + Diphosphate + AMP (R05578, EC 6.1.1.24). Catalysed by nondiscriminating glutamyl-tRNA synthetase: CNY62_06355.
  L-Serine => L-Seryl-tRNA(Sec). ATP + L-Serine + tRNA(Sec) <=> AMP + Diphosphate + L-Seryl-tRNA(Sec) (R08218, EC 6.1.1.11). Catalysed by seryl-tRNA synthetase: CNY62_05990.
  L-Seryl-tRNA(Sec) => L-Selenocysteinyl-tRNA(Sec). L-Seryl-tRNA(Sec) + Selenophosphoric acid <=> L-Selenocysteinyl-tRNA(Sec) + Orthophosphate (R08219, EC 2.9.1.1). Catalysed by L-seryl-tRNA(Ser) seleniumtransferase: CNY62_11165.

[Other genes on the map]
  CNY62_07545: tRNA-Ala [K14218]
  CNY62_10475: tRNA-Ala [K14218]
  CNY62_06270: tRNA-Ala [K14218]
  CNY62_10370: tRNA-Ala [K14218]
  CNY62_10360: tRNA-Arg [K14219]
  CNY62_08685: tRNA-Arg [K14219]
  CNY62_07285: tRNA-Arg [K14219]
  CNY62_01330: tRNA-Arg [K14219]
  CNY62_10465: tRNA-Arg [K14219]
  CNY62_06315: tRNA-Arg [K14219]
  CNY62_07560: tRNA-Asn [K14220]
  CNY62_06750: tRNA-Asn [K14220]
  CNY62_10525: tRNA-Asn [K14220]
  CNY62_10430: tRNA-Asn [K14220]
  CNY62_10500: tRNA-Asp [K14221]
  CNY62_10405: tRNA-Asp [K14221]
  CNY62_09420: tRNA-Asp [K14221]
  CNY62_09415: tRNA-Asp [K14221]
  CNY62_07585: tRNA-Asp [K14221]
  CNY62_07620: tRNA-Cys [K14222]
  CNY62_03650: tRNA-Gln [K14223]
  CNY62_07610: tRNA-Gln [K14223]
  CNY62_09425: tRNA-Gln [K14223]
  CNY62_10440: tRNA-Glu [K14224]
  CNY62_03665: tRNA-Glu [K14224]
  CNY62_07570: tRNA-Glu [K14224]
  CNY62_10535: tRNA-Glu [K14224]
  CNY62_09410: tRNA-Glu [K14224]
  CNY62_10455: tRNA-Gly [K14225]
  CNY62_10420: tRNA-Gly [K14225]
  CNY62_07615: tRNA-Gly [K14225]
  CNY62_10350: tRNA-Gly [K14225]
  CNY62_06305: tRNA-Gly [K14225]
  CNY62_03390: tRNA-Gly [K14225]
  CNY62_10515: tRNA-Gly [K14225]
  CNY62_10510: tRNA-His [K14226]
  CNY62_07605: tRNA-His [K14226]
  CNY62_10415: tRNA-His [K14226]
  CNY62_10520: tRNA-Ile [K14227]
  CNY62_10425: tRNA-Ile [K14227]
  CNY62_06265: tRNA-Ile [K14227]
  CNY62_07540: tRNA-Ile [K14227]
  CNY62_06300: tRNA-Leu [K14228]
  CNY62_10460: tRNA-Leu [K14228]
  CNY62_06310: tRNA-Leu [K14228]
  CNY62_10355: tRNA-Leu [K14228]
  CNY62_07625: tRNA-Leu [K14228]
  CNY62_09435: tRNA-Leu [K14228]
  CNY62_05730: tRNA-Lys [K14229]
  CNY62_10450: tRNA-Lys [K14229]
  CNY62_03645: tRNA-Lys [K14229]
  CNY62_06295: tRNA-Lys [K14229]
  CNY62_10345: tRNA-Lys [K14229]
  CNY62_10480: tRNA-Met [K14230]
  CNY62_10375: tRNA-Met [K14230]
  CNY62_10400: tRNA-Met [K14230]
  CNY62_07580: tRNA-Met [K14230]
  CNY62_10485: tRNA-Met [K14230]
  CNY62_10495: tRNA-Met [K14230]
  CNY62_10410: tRNA-Phe [K14231]
  CNY62_07590: tRNA-Phe [K14231]
  CNY62_10505: tRNA-Phe [K14231]
  CNY62_10365: tRNA-Pro [K14232]
  CNY62_06320: tRNA-Pro [K14232]
  CNY62_10470: tRNA-Pro [K14232]
  CNY62_07565: tRNA-Ser [K14233]
  CNY62_10385: tRNA-Ser [K14233]
  CNY62_10435: tRNA-Ser [K14233]
  CNY62_10490: tRNA-Ser [K14233]
  CNY62_10530: tRNA-Ser [K14233]
  CNY62_09405: tRNA-Ser [K14233]
  CNY62_10380: tRNA-Ser [K14233]
  CNY62_10390: tRNA-Ser [K14233]
  CNY62_10395: tRNA-Ser [K14233]
  CNY62_10445: tRNA-Thr [K14234]
  CNY62_10340: tRNA-Thr [K14234]
  CNY62_06755: tRNA-Thr [K14234]
  CNY62_06290: tRNA-Thr [K14234]
  CNY62_02505: tRNA-Trp [K14235]
  CNY62_07600: tRNA-Trp [K14235]
  CNY62_03655: tRNA-Tyr [K14236]
  CNY62_07595: tRNA-Tyr [K14236]
  CNY62_03660: tRNA-Val [K14237]
  CNY62_06285: tRNA-Val [K14237]
  CNY62_10335: tRNA-Val [K14237]
  CNY62_07575: tRNA-Val [K14237]
